Organism: Dichotomicrobium thermohalophilum. Proteins placed by automatic annotation (unreviewed entries).

Sub-pathway: heme O from protoheme
Step 1 of 1: heme o synthase (EC 2.5.1.141). Genes: ctaB (BXY53_0953, A0A397Q8K5)
  heme b + (2E,6E)-farnesyl diphosphate + H2O = Fe(II)-heme o + diphosphate [RHEA:28070]

Pathway: heme O biosynthesis (porphyrin-containing compound metabolism) in Dichotomicrobium thermohalophilum.
